Pyrimidine biosynthesis in Selenomonas ruminantium sub lactilytica TAM6421

Genome GCF_000284095.1 (Negativicutes); 9 of 10 orthologous groups present.

- PyrB, Asparta (COG0540; Hte carbamoyltransferase, catalytic subunit): SELR_RS08570 (WP_014424829.1, 315 aa)
- AllB, Dihydroorotase (COG0044; EC 3.5.2.3): SELR_RS08565 (WP_014424828.1, 429 aa), SELR_RS17940 (WP_014425682.1, 268 aa)
- PyrD, Dihydroorotate dehydrogenase (COG0167; EC 1.3.5.2): SELR_RS08545 (WP_014424824.1, 308 aa), SELR_RS16255 (WP_014431145.1, 502 aa)
- PyrE, Orotate phosphoribosyltransferase (COG0461; EC 2.4.2.10): SELR_RS08535 (WP_014424822.1, 194 aa)
- PyrF, Orotidine-5'-phosphate decarboxylase (COG0284; EC 4.1.1.23): SELR_RS08540 (WP_014424823.1, 238 aa)
- Adk, Adenylate kinase (COG0563; EC 2.7.4.3): SELR_RS03695 (WP_014423856.1, 214 aa)
- PyrH, Uridylate kinase (COG0528; EC 2.7.4.22): SELR_RS03115 (WP_014423748.1, 241 aa)
- Ndk, Nucleoside diphosphate kinase (COG0105; EC 2.7.4.6): SELR_RS08170 (WP_014424744.1, 145 aa)
- PyrG, CTP synthase (UTP-ammonia lyase) (COG0504; EC 6.3.4.2): SELR_RS11140 (WP_014425327.1, 534 aa)
Not found in this genome: PyrC (COG0418)
